Protein modification > phosphorylation > TKL protein kinase superfamily > protein kinase (LRR-XV)
Marchantia polymorpha, MapMan bin assignment (PLAZA 5.0)

Identifier: 18.4.1.15
Parent bin: Protein modification > phosphorylation > TKL protein kinase superfamily

Genes assigned to this bin (1):
- Mapoly0151s0044
